Organism: Macaca mulatta

Receptors in cell-cell communication lists:
1. ITGA2: listed by ConnectomeDB2025; inferred from the human pair; PMID 9281592
2. ITGB1: listed by ConnectomeDB2025; inferred from the human pair; PMID 9281592

Ligand: CHAD